Organism: Ilyomonas limi. Proteins placed by automatic annotation (unreviewed entries).

Sub-pathway: FAD from FMN
Step 1 of 1: FAD synthase (EC 2.7.7.2); riboflavin kinase (EC 2.7.1.26). Genes: FC093_14445 (A0A4U3L200)
  FMN + ATP + H(+) = FAD + diphosphate [RHEA:17237]
  riboflavin + ATP = FMN + ADP + H(+) [RHEA:14357]

Pathway: FAD biosynthesis (cofactor biosynthesis) in Ilyomonas limi.
